CDP-diacylglycerol biosynthesis in Neogale vison

Class: Phospholipid metabolism. Proteins placed by automatic annotation (unreviewed entries).

Sub-pathway: CDP-diacylglycerol from sn-glycerol 3-phosphate
Step 1 of 3: glycerol-3-phosphate 1-O-acyltransferase (EC 2.3.1.15). Genes: GPAM (A0A8C7ARU2)
  sn-glycerol 3-phosphate + an acyl-CoA = a 1-acyl-sn-glycero-3-phosphate + CoA [RHEA:15325]
  sn-glycerol 3-phosphate + hexadecanoyl-CoA = 1-hexadecanoyl-sn-glycero-3-phosphate + CoA [RHEA:35723]
  sn-glycerol 3-phosphate + (9Z)-octadecenoyl-CoA = 1-(9Z-octadecenoyl)-sn-glycero-3-phosphate + CoA [RHEA:37199]
  dodecanoyl-CoA + sn-glycerol 3-phosphate = 1-dodecanoyl-sn-glycerol 3-phosphate + CoA [RHEA:35727]
  (9Z,12Z)-octadecadienoyl-CoA + sn-glycerol 3-phosphate = 1-(9Z,12Z)-octadecadienoyl-sn-glycero-3-phosphate + CoA [RHEA:37203]
  sn-glycerol 3-phosphate + octadecanoyl-CoA = 1-octadecanoyl-sn-glycero-3-phosphate + CoA [RHEA:37195]
  1-acyl-sn-glycero-3-phospho-(1'-sn-glycerol) + an acyl-CoA = a 1,2-diacyl-sn-glycero-3-phospho-(1'-sn-glycerol) + CoA [RHEA:33203]
Step 1 of 3: glycerol-3-phosphate 1-O-acyltransferase (EC 2.3.1.15). Genes: GPAT1 (U6CTQ0)
  sn-glycerol 3-phosphate + an acyl-CoA = a 1-acyl-sn-glycero-3-phosphate + CoA [RHEA:15325]
  sn-glycerol 3-phosphate + hexadecanoyl-CoA = 1-hexadecanoyl-sn-glycero-3-phosphate + CoA [RHEA:35723]
  sn-glycerol 3-phosphate + (9Z)-octadecenoyl-CoA = 1-(9Z-octadecenoyl)-sn-glycero-3-phosphate + CoA [RHEA:37199]
  (9Z,12Z)-octadecadienoyl-CoA + sn-glycerol 3-phosphate = 1-(9Z,12Z)-octadecadienoyl-sn-glycero-3-phosphate + CoA [RHEA:37203]
  dodecanoyl-CoA + sn-glycerol 3-phosphate = 1-dodecanoyl-sn-glycerol 3-phosphate + CoA [RHEA:35727]
  sn-glycerol 3-phosphate + octadecanoyl-CoA = 1-octadecanoyl-sn-glycero-3-phosphate + CoA [RHEA:37195]
  1-acyl-sn-glycero-3-phospho-(1'-sn-glycerol) + an acyl-CoA = a 1,2-diacyl-sn-glycero-3-phospho-(1'-sn-glycerol) + CoA [RHEA:33203]
Step 3 of 3: phosphatidate cytidylyltransferase (EC 2.7.7.41). Genes: C9J2U4 (U6DV49), TAMM41 (A0A8C7BM95)
  a 1,2-diacyl-sn-glycero-3-phosphate + CTP + H(+) = a CDP-1,2-diacyl-sn-glycerol + diphosphate [RHEA:16229]
Step 3 of 3: phosphatidate cytidylyltransferase (EC 2.7.7.41). Genes: CDS1 (U6DJD9)
  a 1,2-diacyl-sn-glycero-3-phosphate + CTP + H(+) = a CDP-1,2-diacyl-sn-glycerol + diphosphate [RHEA:16229]
  1-octadecanoyl-2-(5Z,8Z,11Z,14Z-eicosatetraenoyl)-sn-glycero-3-phosphate + CTP + H(+) = 1-octadecanoyl-2-(5Z,8Z,11Z,14Z-eicosatetraenoyl)-sn-glycero-3-cytidine-5'-diphosphate + diphosphate [RHEA:45648]
  1,2-di-(5Z,8Z,11Z,14Z)-eicosatetraenoyl-sn-glycero-3-phosphate + CTP + H(+) = 1,2-di-(5Z,8Z,11Z,14Z-eicosatetraenoyl)-sn-glycero-3-cytidine-5'-diphosphate + diphosphate [RHEA:45656]
  1,2-di-(9Z-octadecenoyl)-sn-glycero-3-phosphate + CTP + H(+) = 1,2-di-(9Z-octadecenoyl)-sn-glycero-3-cytidine-5'-diphosphate + diphosphate [RHEA:45676]
  1-octadecanoyl-2-(9Z,12Z-octadecadienoyl)-sn-glycero-3-phosphate + CTP + H(+) = 1-octadecanoyl-2-(9Z,12Z-octadecadienoyl)-sn-glycero-3-cytidine-5'-diphosphate + diphosphate [RHEA:45660]
  1,2-di-(9Z,12Z-octadecadienoyl)-sn-glycero-3-phosphate + CTP + H(+) = 1,2-di-(9Z,12Z-octadecadienoyl)-sn-glycero-3-cytidine-5'-diphosphate + diphosphate [RHEA:45672]
  1-octadecanoyl-2-(4Z,7Z,10Z,13Z,16Z,19Z-docosahexaenoyl)-sn-glycero-3-phosphate + CTP + H(+) = 1-octadecanoyl-2-(4Z,7Z,10Z,13Z,16Z,19Z-docosahexaenoyl)-sn-glycero-3-cytidine-5'-diphosphate + diphosphate [RHEA:45668]
  1-hexadecanoyl-2-(5Z,8Z,11Z,14Z-eicosatetraenoyl)-sn-glycero-3-phosphate + CTP + H(+) = 1-hexadecanoyl-2-(5Z,8Z,11Z,14Z-eicosatetraenoyl)-sn-glycero-3-cytidine-5'-diphosphate + diphosphate [RHEA:45652]
  1-octadecanoyl-2-(9Z-octadecenoyl)-sn-glycero-3-phosphate + CTP + H(+) = 1-octadecanoyl-2-(9Z-octadecenoyl)-sn-glycero-3-cytidine-5'-diphosphate + diphosphate [RHEA:45664]
Step 3 of 3: phosphatidate cytidylyltransferase (EC 2.7.7.41). Genes: E7EQ83 (U6DJ83)
  a 1,2-diacyl-sn-glycero-3-phosphate + CTP + H(+) = a CDP-1,2-diacyl-sn-glycerol + diphosphate [RHEA:16229]
  1-octadecanoyl-2-(5Z,8Z,11Z,14Z-eicosatetraenoyl)-sn-glycero-3-phosphate + CTP + H(+) = 1-octadecanoyl-2-(5Z,8Z,11Z,14Z-eicosatetraenoyl)-sn-glycero-3-cytidine-5'-diphosphate + diphosphate [RHEA:45648]
  1,2-di-(9Z,12Z-octadecadienoyl)-sn-glycero-3-phosphate + CTP + H(+) = 1,2-di-(9Z,12Z-octadecadienoyl)-sn-glycero-3-cytidine-5'-diphosphate + diphosphate [RHEA:45672]
  1-octadecanoyl-2-(9Z,12Z-octadecadienoyl)-sn-glycero-3-phosphate + CTP + H(+) = 1-octadecanoyl-2-(9Z,12Z-octadecadienoyl)-sn-glycero-3-cytidine-5'-diphosphate + diphosphate [RHEA:45660]
  1-octadecanoyl-2-(4Z,7Z,10Z,13Z,16Z,19Z-docosahexaenoyl)-sn-glycero-3-phosphate + CTP + H(+) = 1-octadecanoyl-2-(4Z,7Z,10Z,13Z,16Z,19Z-docosahexaenoyl)-sn-glycero-3-cytidine-5'-diphosphate + diphosphate [RHEA:45668]
  1-hexadecanoyl-2-(5Z,8Z,11Z,14Z-eicosatetraenoyl)-sn-glycero-3-phosphate + CTP + H(+) = 1-hexadecanoyl-2-(5Z,8Z,11Z,14Z-eicosatetraenoyl)-sn-glycero-3-cytidine-5'-diphosphate + diphosphate [RHEA:45652]
  1,2-di-(5Z,8Z,11Z,14Z)-eicosatetraenoyl-sn-glycero-3-phosphate + CTP + H(+) = 1,2-di-(5Z,8Z,11Z,14Z-eicosatetraenoyl)-sn-glycero-3-cytidine-5'-diphosphate + diphosphate [RHEA:45656]
  1,2-di-(9Z-octadecenoyl)-sn-glycero-3-phosphate + CTP + H(+) = 1,2-di-(9Z-octadecenoyl)-sn-glycero-3-cytidine-5'-diphosphate + diphosphate [RHEA:45676]
  1-octadecanoyl-2-(9Z-octadecenoyl)-sn-glycero-3-phosphate + CTP + H(+) = 1-octadecanoyl-2-(9Z-octadecenoyl)-sn-glycero-3-cytidine-5'-diphosphate + diphosphate [RHEA:45664]
Step 3 of 3: phosphatidate cytidylyltransferase (EC 2.7.7.41). Genes: CDS2 (A0A8C7BNZ5)
  a 1,2-diacyl-sn-glycero-3-phosphate + CTP + H(+) = a CDP-1,2-diacyl-sn-glycerol + diphosphate [RHEA:16229]
  1-hexadecanoyl-2-(5Z,8Z,11Z,14Z-eicosatetraenoyl)-sn-glycero-3-phosphate + CTP + H(+) = 1-hexadecanoyl-2-(5Z,8Z,11Z,14Z-eicosatetraenoyl)-sn-glycero-3-cytidine-5'-diphosphate + diphosphate [RHEA:45652]
  1-octadecanoyl-2-(4Z,7Z,10Z,13Z,16Z,19Z-docosahexaenoyl)-sn-glycero-3-phosphate + CTP + H(+) = 1-octadecanoyl-2-(4Z,7Z,10Z,13Z,16Z,19Z-docosahexaenoyl)-sn-glycero-3-cytidine-5'-diphosphate + diphosphate [RHEA:45668]
  1-octadecanoyl-2-(9Z-octadecenoyl)-sn-glycero-3-phosphate + CTP + H(+) = 1-octadecanoyl-2-(9Z-octadecenoyl)-sn-glycero-3-cytidine-5'-diphosphate + diphosphate [RHEA:45664]
  1,2-di-(9Z-octadecenoyl)-sn-glycero-3-phosphate + CTP + H(+) = 1,2-di-(9Z-octadecenoyl)-sn-glycero-3-cytidine-5'-diphosphate + diphosphate [RHEA:45676]
  1,2-di-(9Z,12Z-octadecadienoyl)-sn-glycero-3-phosphate + CTP + H(+) = 1,2-di-(9Z,12Z-octadecadienoyl)-sn-glycero-3-cytidine-5'-diphosphate + diphosphate [RHEA:45672]
  1-octadecanoyl-2-(9Z,12Z-octadecadienoyl)-sn-glycero-3-phosphate + CTP + H(+) = 1-octadecanoyl-2-(9Z,12Z-octadecadienoyl)-sn-glycero-3-cytidine-5'-diphosphate + diphosphate [RHEA:45660]
  1-octadecanoyl-2-(5Z,8Z,11Z,14Z-eicosatetraenoyl)-sn-glycero-3-phosphate + CTP + H(+) = 1-octadecanoyl-2-(5Z,8Z,11Z,14Z-eicosatetraenoyl)-sn-glycero-3-cytidine-5'-diphosphate + diphosphate [RHEA:45648]
  1,2-di-(5Z,8Z,11Z,14Z)-eicosatetraenoyl-sn-glycero-3-phosphate + CTP + H(+) = 1,2-di-(5Z,8Z,11Z,14Z-eicosatetraenoyl)-sn-glycero-3-cytidine-5'-diphosphate + diphosphate [RHEA:45656]
Step 3 of 3: phosphatidate cytidylyltransferase (EC 2.7.7.41). Genes: CDS1 (A0A8C7C268)
  a 1,2-diacyl-sn-glycero-3-phosphate + CTP + H(+) = a CDP-1,2-diacyl-sn-glycerol + diphosphate [RHEA:16229]
  1-octadecanoyl-2-(9Z,12Z-octadecadienoyl)-sn-glycero-3-phosphate + CTP + H(+) = 1-octadecanoyl-2-(9Z,12Z-octadecadienoyl)-sn-glycero-3-cytidine-5'-diphosphate + diphosphate [RHEA:45660]
  1-octadecanoyl-2-(5Z,8Z,11Z,14Z-eicosatetraenoyl)-sn-glycero-3-phosphate + CTP + H(+) = 1-octadecanoyl-2-(5Z,8Z,11Z,14Z-eicosatetraenoyl)-sn-glycero-3-cytidine-5'-diphosphate + diphosphate [RHEA:45648]
  1-octadecanoyl-2-(9Z-octadecenoyl)-sn-glycero-3-phosphate + CTP + H(+) = 1-octadecanoyl-2-(9Z-octadecenoyl)-sn-glycero-3-cytidine-5'-diphosphate + diphosphate [RHEA:45664]
  1,2-di-(9Z,12Z-octadecadienoyl)-sn-glycero-3-phosphate + CTP + H(+) = 1,2-di-(9Z,12Z-octadecadienoyl)-sn-glycero-3-cytidine-5'-diphosphate + diphosphate [RHEA:45672]
  1,2-di-(9Z-octadecenoyl)-sn-glycero-3-phosphate + CTP + H(+) = 1,2-di-(9Z-octadecenoyl)-sn-glycero-3-cytidine-5'-diphosphate + diphosphate [RHEA:45676]
  1-hexadecanoyl-2-(5Z,8Z,11Z,14Z-eicosatetraenoyl)-sn-glycero-3-phosphate + CTP + H(+) = 1-hexadecanoyl-2-(5Z,8Z,11Z,14Z-eicosatetraenoyl)-sn-glycero-3-cytidine-5'-diphosphate + diphosphate [RHEA:45652]
  1-octadecanoyl-2-(4Z,7Z,10Z,13Z,16Z,19Z-docosahexaenoyl)-sn-glycero-3-phosphate + CTP + H(+) = 1-octadecanoyl-2-(4Z,7Z,10Z,13Z,16Z,19Z-docosahexaenoyl)-sn-glycero-3-cytidine-5'-diphosphate + diphosphate [RHEA:45668]
  1,2-di-(5Z,8Z,11Z,14Z)-eicosatetraenoyl-sn-glycero-3-phosphate + CTP + H(+) = 1,2-di-(5Z,8Z,11Z,14Z-eicosatetraenoyl)-sn-glycero-3-cytidine-5'-diphosphate + diphosphate [RHEA:45656]

Not placed at a step:
Other members. Genes: B4DIY7 (U6D501), CDS2 (U6DKK1), GPAM (A0A8C7AJZ8), TAMM41 (A0A8C7ETV5)
